Coenzyme A biosynthesis in Pedobacter soli

Class: Cofactor biosynthesis. Proteins placed by automatic annotation (unreviewed entries).

Sub-pathway: CoA from (R)-pantothenate
Step 1 of 5: pantothenate kinase (EC 2.7.1.33). Genes: coaX (SAMN04488024_10338, A0A1G6PH69)
  (R)-pantothenate + ATP = (R)-4'-phosphopantothenate + ADP + H(+) [RHEA:16373]
Step 3 of 5: phosphopantothenoylcysteine decarboxylase (EC 4.1.1.36); phosphopantothenate--cysteine ligase (CTP) (EC 6.3.2.5). Genes: coaBC (SAMN04488024_111152, A0A1G7A404)
  N-[(R)-4-phosphopantothenoyl]-L-cysteine + H(+) = (R)-4'-phosphopantetheine + CO2 [RHEA:16793]
  (R)-4'-phosphopantothenate + L-cysteine + CTP = N-[(R)-4-phosphopantothenoyl]-L-cysteine + CMP + diphosphate + H(+) [RHEA:19397]
Step 4 of 5: pantetheine-phosphate adenylyltransferase (EC 2.7.7.3). Genes: coaD (SAMN04488024_11433, A0A1G7B5F8)
  (R)-4'-phosphopantetheine + ATP + H(+) = 3'-dephospho-CoA + diphosphate [RHEA:19801]
Step 5 of 5: dephospho-CoA kinase (EC 2.7.1.24). Genes: coaE (SAMN04488024_109132, A0A1G6YWM1)
  3'-dephospho-CoA + ATP = ADP + CoA + H(+) [RHEA:18245]
